A KEGG organism pathway
Organism: Desulfarculus baarsii (Prokaryotes > Bacteria > Thermodesulfobacteriota > Desulfarculus)
The steps and any description are KEGG's general ones. This genome's genes are matched to them by orthology.

## Reactions
Penicillin => 6-Aminopenicillanate. Penicillin + H2O <=> Carboxylate + 6-Aminopenicillanate (R02170, EC 3.5.1.11). Catalysed by penicillin G amidase: Deba_0128.
Penicillin => Penicilloic acid. Penicillin + H2O <=> Penicilloic acid (R06363, EC 3.5.2.6). Catalysed by beta-lactamase class A: Deba_2488.

Name of this pathway: Penicillin and cephalosporin biosynthesis - Desulfarculus baarsii
KEGG pathway dbr00311
Class: Metabolism > Biosynthesis of other secondary metabolites
